Ubiquinone biosynthesis in Methylobacillus flagellatus KT

Genome GCF_000013705.1 (Betaproteobacteria); 5 of 9 orthologous groups present.

- UbiC, Chorismate lyase (COG3161; EC 4.1.3.40): MFLA_RS00260 (WP_229407076.1, 187 aa)
- UbiA, 4-hydroxybenzoate polyprenyltransferase (COG0382; EC 2.5.1.39): MFLA_RS00265 (WP_011478422.1, 296 aa)
- UbiH, 2-polyprenyl-6-methoxyphenol hydroxylase (COG0654; EC 1.14.13.240): MFLA_RS10970 (WP_011480365.1, 394 aa), MFLA_RS10975 (WP_048811970.1, 390 aa), MFLA_RS12770 (WP_011480721.1, 419 aa)
- AarF, Probable protein kinase of UbiI (COG0661): MFLA_RS02005 (WP_011478758.1, 559 aa), MFLA_RS03565 (WP_011479061.1, 514 aa)
- UbiG, 2-polyprenyl-6-hydroxyphenol methylase (COG2227; EC 2.1.1.222): MFLA_RS00855 (WP_011478531.1, 149 aa), MFLA_RS07125 (WP_011479616.1, 177 aa), MFLA_RS08080 (WP_048811637.1, 239 aa)
Not found in this genome: UbiD (COG0043), UbiX (COG0163), COQ7 (COG2941), COQ4 (COG5031)
